Linoleic acid metabolism - Aspergillus flavus
KEGG pathway afv00591
Organism: Aspergillus flavus (Eukaryotes > Fungi > Ascomycetes > Eurotiomycetes)
Projected from a reference pathway through KEGG orthologs, so not all of it need apply to this organism.
Class: Metabolism > Lipid metabolism

[Reactions]
Phosphatidylcholine => Linoleate. Phosphatidylcholine + H2O <=> 1-Acyl-sn-glycero-3-phosphocholine + Linoleate (R07064, EC 3.1.1.4). Catalysed by TAG lipase / steryl ester hydrolase / phospholipase A2 / LPA acyltransferase: AFLA_007059; cytosolic phospholipase A2: AFLA_005835.
Linoleate => 8(R)-HPODE. Linoleate + Oxygen <=> 8(R)-HPODE (R07061, EC 1.13.11.60). Catalysed by linoleate 8R-lipoxygenase / 9,12-octadecadienoate 8-hydroperoxide 8R-isomerase: AFLA_000529.
8(R)-HPODE <=> 5S,8R-DiHODE (R09905, EC 5.4.4.5). Catalysed by linoleate 8R-lipoxygenase / 9,12-octadecadienoate 8-hydroperoxide 8R-isomerase: AFLA_000529.
Linoleate => (8E,10R,12Z)-10-Hydroperoxy-8,12-octadecadienoate. Linoleate + Oxygen <=> (8E,10R,12Z)-10-Hydroperoxy-8,12-octadecadienoate (R09811, EC 1.13.11.62). Catalysed by linoleate 10R-lipoxygenase: AFLA_000908, AFLA_014077.

[Compounds on the reference map, across all species]
Phosphatidylcholine; Arachidonate; Linoleate; Dihomo-gamma-linolenate; Rumenic acid; (9Z,11E)-(13S)-13-Hydroperoxyoctadeca-9,11-dienoic acid; (6Z,9Z,12Z)-Octadecatrienoic acid; Crepenynate; (9Z,12Z)-(11S)-11-Hydroperoxyoctadeca-9,12-dienoic acid; (7S,8S)-DiHODE; 13(S)-HODE; 13-OxoODE; 9-OxoODE; 9(S)-HODE; 9(10)-EpOME; 12(13)-EpOME; 9(S)-HPODE; 9,10-DHOME; 12,13-DHOME; 8(R)-HPODE; 12,13-Epoxy-9-hydroxy-10-octadecenoate; 9,12,13-TriHOME; 9,10-Epoxy-13-hydroxy-11-octadecenoate; 9,10,13-TriHOME; 9,10-12,13-Diepoxyoctadecanoate; 9,10-Dihydroxy-12,13-epoxyoctadecanoate; (8E,10R,12Z)-10-Hydroperoxy-8,12-octadecadienoate; 5S,8R-DiHODE

[Related pathways]
Arachidonic acid metabolism
